L-tryptophan biosynthesis in Rodentibacter genomosp. 1

Class: Amino-acid biosynthesis. Proteins placed by automatic annotation (unreviewed entries).

Sub-pathway: L-tryptophan from chorismate
Step 1 of 5: anthranilate synthase (EC 4.1.3.27). Genes: BKK54_01250 (A0A1V3J9Q0)
  chorismate + L-glutamine = anthranilate + pyruvate + L-glutamate + H(+) [RHEA:21732]
Step 2 of 5: anthranilate phosphoribosyltransferase (EC 2.4.2.18). Genes: trpD (BKK54_01235, A0A1V3J968)
  N-(5-phospho-beta-D-ribosyl)anthranilate + diphosphate = 5-phospho-alpha-D-ribose 1-diphosphate + anthranilate [RHEA:11768]
Step 4 of 5: indole-3-glycerol-phosphate synthase (EC 4.1.1.48); phosphoribosylanthranilate isomerase (EC 5.3.1.24). Genes: trpF (BKK54_01230, A0A1V3J989)
  1-(2-carboxyphenylamino)-1-deoxy-D-ribulose 5-phosphate + H(+) = (1S,2R)-1-C-(indol-3-yl)glycerol 3-phosphate + CO2 + H2O [RHEA:23476]
  N-(5-phospho-beta-D-ribosyl)anthranilate = 1-(2-carboxyphenylamino)-1-deoxy-D-ribulose 5-phosphate [RHEA:21540]
Step 5 of 5: tryptophan synthase (EC 4.2.1.20). Genes: trpB (BKK54_01220, A0A1V3J971), trpA (BKK54_01215, A0A1V3JA43)
  (1S,2R)-1-C-(indol-3-yl)glycerol 3-phosphate + L-serine = D-glyceraldehyde 3-phosphate + L-tryptophan + H2O [RHEA:10532]
